Pentose and glucuronate interconversion in Tautonia sociabilis

Class: Carbohydrate metabolism. Proteins placed by automatic annotation (unreviewed entries).

Other members. Genes: TsocGM_22915 (A0A432MDP2)
